D-gluconate degradation in Zosterops hypoxanthus

Class: Carbohydrate acid metabolism. Proteins placed by automatic annotation (unreviewed entries).

Member: gluconokinase (EC 2.7.1.12). Genes: Idnk (ZOSHYP_R10179, A0A7L2KTY7)
  D-gluconate + ATP = 6-phospho-D-gluconate + ADP + H(+) [RHEA:19433]
